Alpha-ribazole biosynthesis in Pseudorhodobacter turbinis

Class: Nucleoside biosynthesis. Proteins placed by automatic annotation (unreviewed entries).

Sub-pathway: alpha-ribazole from 5,6-dimethylbenzimidazole
Step 1 of 2: nicotinate-nucleotide--dimethylbenzimidazole phosphoribosyltransferase (EC 2.4.2.21). Genes: cobT (EOK75_18390, A0A4P8EL25)
  5,6-dimethylbenzimidazole + nicotinate beta-D-ribonucleotide = alpha-ribazole 5'-phosphate + nicotinate + H(+) [RHEA:11196]
